AGORA2 Blautia wexlerae ERR1022296: Vitamin B2 metabolism
Organism: Blautia wexlerae ERR1022296
10 reactions and 13 genes.

1. 3,4-Dihydroxy-2-butanone-4-phosphate synthase (DB4PS), EC 4.1.99.12
   D-ribulose 5-phosphate(2-) -> 3,4-dihydroxy-2-butanone 4-phosphate + Formate + H+  (cytosol)
   Genes: ERR1022296.contigs.RAST.CDS.2271 and (ERR1022296.contigs.RAST.CDS.3217 or ERR1022296.contigs.RAST.CDS.2271)

2. riboflavin synthase (RBFSa), EC 2.5.1.9
   4-(1-D-Ribitylamino)-5-aminouracil + 3,4-dihydroxy-2-butanone 4-phosphate -> 6,7-Dimethyl-8-(1-D-ribityl)lumazine + 2 H2O + phosphate  (cytosol)
   Genes: ERR1022296.contigs.RAST.CDS.2270

3. riboflavin synthase (RBFSb), EC 2.5.1.9
   2 6,7-Dimethyl-8-(1-D-ribityl)lumazine -> 4-(1-D-Ribitylamino)-5-aminouracil + Riboflavin  (cytosol)
   Genes: ERR1022296.contigs.RAST.CDS.2273

4. Riboflavin Kinase (RBFK), EC 2.7.1.26
   ATP + Riboflavin -> ADP + FMN + H+  (cytosol)
   Genes: ERR1022296.contigs.RAST.CDS.497 and ERR1022296.contigs.RAST.CDS.497

5. FMN Adenylyltransferase (FMNAT), EC 2.7.7.2
   ATP + FMN + H+ -> FAD + Diphosphate  (cytosol)
   Genes: ERR1022296.contigs.RAST.CDS.497 and ERR1022296.contigs.RAST.CDS.497

6. GTP cyclohydrolase II (GTPCII), EC 3.5.4.25
   GTP + 3 H2O -> 2,5-Diamino-6-hydroxy-4-(5-phosphoribosylamino)-pyrimidine + Formate + 2 H+ + Diphosphate  (cytosol)
   Genes: ERR1022296.contigs.RAST.CDS.2271 or ERR1022296.contigs.RAST.CDS.3217

7. diaminohydroxyphosphoribosylaminopyrimidine deaminase (DHPPDA), EC 3.5.4.26
   2,5-Diamino-6-hydroxy-4-(5-phosphoribosylamino)-pyrimidine + H2O + H+ -> 5-Amino-6-(5-phosphoribosylamino)uracil + Ammonium  (cytosol)
   Genes: ERR1022296.contigs.RAST.CDS.2274 and ERR1022296.contigs.RAST.CDS.2274

8. 5-amino-6-(5-phosphoribosylamino)uracil reductase (APRAUR), EC 1.1.1.193
   5-Amino-6-(5-phosphoribosylamino)uracil + H+ + NADPH -> 5-Amino-6-(5-phosphoribitylamino)uracil + NADP+  (cytosol)
   Genes: ERR1022296.contigs.RAST.CDS.2274

9. GTP diphosphokinase (GTPDPK), EC 2.7.6.5
   ATP + GTP -> AMP + Guanosine 3-diphosphate 5-triphosphate + H+  (cytosol)
   Genes: ERR1022296.contigs.RAST.CDS.652 or (ERR1022296.contigs.RAST.CDS.349 or ERR1022296.contigs.RAST.CDS.3396 or ERR1022296.contigs.RAST.CDS.1649 or ERR1022296.contigs.RAST.CDS.817 or ERR1022296.contigs.RAST.CDS.375)

10. 5-Nucleotidase (dTMP) (NTD5_a), EC 3.1.3.35, 3.1.3.5, 3.1.3.89
   H2O + NMN -> phosphate + N-Ribosylnicotinamide  (cytosol)
   Genes: ERR1022296.contigs.RAST.CDS.1242

Genes: ERR1022296.contigs.RAST.CDS.2274, ERR1022296.contigs.RAST.CDS.2271, ERR1022296.contigs.RAST.CDS.3217, ERR1022296.contigs.RAST.CDS.497, ERR1022296.contigs.RAST.CDS.652, ERR1022296.contigs.RAST.CDS.349, ERR1022296.contigs.RAST.CDS.3396, ERR1022296.contigs.RAST.CDS.1649, ERR1022296.contigs.RAST.CDS.817, ERR1022296.contigs.RAST.CDS.375, ERR1022296.contigs.RAST.CDS.1242, ERR1022296.contigs.RAST.CDS.2270, ERR1022296.contigs.RAST.CDS.2273